Pyrimidine metabolism in Marinospirillum insulare DSM 21763
Subsystem of EMBL GEMs Marinospirillum insulare DSM 21763, a genome-scale metabolic model of Marinospirillum insulare DSM 21763. It holds 3 reactions and 2 genes.
The model file names no subsystems; reactions are grouped by the subsystem or pathway that their identifiers have in BiGG, VMH, KEGG or MetaCyc, so a group may be only a fragment of its pathway.

1. DCMP deaminase, EC 3.5.4.12
   DCMP + H+ + H2O ⇌ DUMP + Ammonium  (cytosol)
   Genes: WP_084324506.1

2. DCTP deaminase, EC 3.5.4.13
   CTP + H+ + H2O → Ammonium + UTP  (cytosol)
   Genes: WP_027851267.1

3. Uridine kinase (ITP:Uridine), EC 2.7.1.48
   ITP + Uridine → H+ + IDP + UMP  (cytosol)